A KEGG organism pathway
Organism: Corynebacterium glyciniphilum (Prokaryotes > Bacteria > Actinomycetota > Corynebacterium)
Projected from a reference pathway through KEGG orthologs, so not all of it need apply to this organism.

[Reaction sequence 1]
1) L-Aspartate => 4-Phospho-L-aspartate. ATP + L-Aspartate <=> ADP + 4-Phospho-L-aspartate (R00480, EC 2.7.2.4). Catalysed by aspartate kinase: lysC (CGLY_02620).
2) 4-Phospho-L-aspartate => L-Aspartate 4-semialdehyde. L-Aspartate 4-semialdehyde + Orthophosphate + NADP+ <=> 4-Phospho-L-aspartate + NADPH + H+ (R02291, EC 1.2.1.11). Catalysed by aspartate-semialdehyde dehydrogenase: asd (CGLY_02625).
3) L-Aspartate 4-semialdehyde <=> L-Homoserine. L-Homoserine + NAD+ <=> L-Aspartate 4-semialdehyde + NADH + H+ (R01773, EC 1.1.1.3). Catalysed by homoserine dehydrogenase: hom (CGLY_06660). Alternatively: L-Homoserine + NADP+ <=> L-Aspartate 4-semialdehyde + NADPH + H+ (R01775, EC 1.1.1.3). Catalysed by homoserine dehydrogenase: hom.
4) L-Homoserine => O-Phospho-L-homoserine. ATP + L-Homoserine <=> ADP + O-Phospho-L-homoserine (R01771, EC 2.7.1.39). Catalysed by homoserine kinase: thrB (CGLY_06670).
5) O-Phospho-L-homoserine => L-Threonine. O-Phospho-L-homoserine + H2O <=> L-Threonine + Orthophosphate (R01466, EC 4.2.3.1). Catalysed by threonine synthase: thrC (CGLY_06665).

[Reaction sequence 2]
1) Choline => Betaine aldehyde. Choline + Oxygen <=> Betaine aldehyde + Hydrogen peroxide (R01022, EC 1.1.3.17). Catalysed by choline oxidase: betA1 (CGLY_08220).
2) Betaine aldehyde => Betaine. Betaine aldehyde + NAD+ + H2O <=> Betaine + NADH + 2 H+ (R02565, EC 1.2.1.8). Catalysed by betaine-aldehyde dehydrogenase: gbsA (CGLY_08215). Alternatively: Betaine aldehyde + NADP+ + H2O <=> Betaine + NADPH + 2 H+ (R02566, EC 1.2.1.8). Catalysed by betaine-aldehyde dehydrogenase: gbsA. Alternatively: Betaine aldehyde + Oxygen + H2O <=> Betaine + Hydrogen peroxide (R08211, EC 1.1.3.17). Catalysed by choline oxidase: betA1.

[Reaction sequence 3]
1) 3-Phospho-D-glycerate <=> 3-Phosphonooxypyruvate. 3-Phospho-D-glycerate + NAD+ <=> 3-Phosphonooxypyruvate + NADH + H+ (R01513, EC 1.1.1.95). Catalysed by D-3-phosphoglycerate dehydrogenase / 2-oxoglutarate reductase: serA (CGLY_07005).
2) 3-Phosphonooxypyruvate <=> O-Phospho-L-serine. O-Phospho-L-serine + 2-Oxoglutarate <=> 3-Phosphonooxypyruvate + L-Glutamate (R04173, EC 2.6.1.52). Catalysed by phosphoserine aminotransferase: serC (CGLY_12785).
3) O-Phospho-L-serine => L-Serine. O-Phospho-L-serine + H2O <=> L-Serine + Orthophosphate (R00582, EC 3.1.3.3). Catalysed by phosphoserine phosphatase: serB (CGLY_12380).

[Reaction sequence 4]
1) Glycine + Lipoylprotein <=> [Protein]-S8-aminomethyldihydrolipoyllysine + CO2 (R03425, EC 1.4.4.2). Catalysed by glycine cleavage system P protein (glycine dehydrogenase): gcvP (CGLY_14405).
2) [Protein]-S8-aminomethyldihydrolipoyllysine + Tetrahydrofolate <=> Dihydrolipoylprotein + 5,10-Methylenetetrahydrofolate + Ammonia (R04125, EC 2.1.2.10). Catalysed by glycine cleavage system T protein (aminomethyltransferase): gcvT (CGLY_14400).
3) Dihydrolipoylprotein => Lipoylprotein. Dihydrolipoylprotein + NAD+ <=> Lipoylprotein + NADH + H+ (R03815, EC 1.8.1.4). Catalysed by dihydrolipoyl dehydrogenase: lpd (CGLY_02990).
4) From the substrate of step 2: Glycine + Tetrahydrofolate => Ammonia + 5,10-Methylenetetrahydrofolate. Glycine + Tetrahydrofolate + NAD+ <=> 5,10-Methylenetetrahydrofolate + Ammonia + CO2 + NADH + H+ (R01221, EC 1.4.1.27). Catalysed by glycine cleavage system P protein (glycine dehydrogenase): gcvP; dihydrolipoyl dehydrogenase: lpd; glycine cleavage system T protein (aminomethyltransferase): gcvT; glycine cleavage system H protein: gcvH (CGLY_14395).

[Reaction sequence 5 (genes listed for only part of it)]
1) Betaine => N,N-Dimethylglycine. Reaction R13016. No gene is listed for this step.
2) N,N-Dimethylglycine => Sarcosine. Reaction R01564 or R01565 or R13028. No gene is listed for this step.
3) Sarcosine => Glycine. Sarcosine + H2O + Oxygen <=> Glycine + Formaldehyde + Hydrogen peroxide (R00610, EC 1.5.3.1). Catalysed by sarcosine oxidase: CGLY_01360.
4) Glycine <=> L-Serine. 5,10-Methylenetetrahydrofolate + Glycine + H2O <=> Tetrahydrofolate + L-Serine (R00945, EC 2.1.2.1). Catalysed by glycine hydroxymethyltransferase: glyA (CGLY_06160).
5) L-Serine => Pyruvate. L-Serine <=> Pyruvate + Ammonia (R00220, EC 4.3.1.17, 4.3.1.19). Catalysed by L-serine dehydratase: sdaA (CGLY_02040); threonine dehydratase: ilvA (CGLY_06825).

[Further reactions]
* Glycine => Glyoxylate. Glycine + H2O + Oxygen <=> Glyoxylate + Ammonia + Hydrogen peroxide (R00366, EC 1.4.3.3). Catalysed by D-amino-acid oxidase: CGLY_01395.
* Aminoacetone => Methylglyoxal. Aminoacetone + H2O + Oxygen <=> Methylglyoxal + Ammonia + Hydrogen peroxide (R02529, EC 1.4.3.21). Catalysed by primary-amine oxidase: CGLY_12535.
* L-Threonine => 2-Oxobutanoate. L-Threonine <=> 2-Oxobutanoate + Ammonia (R00996, EC 4.3.1.19). Catalysed by threonine dehydratase: ilvA.
* D-Serine <=> Pyruvate. D-Serine <=> Pyruvate + Ammonia (R00221, EC 4.3.1.18). Catalysed by D-serine dehydratase: dsdA (CGLY_02450).
* L-Serine => L-Tryptophan. L-Serine + Indoleglycerol phosphate <=> L-Tryptophan + D-Glyceraldehyde 3-phosphate + H2O (R02722, EC 4.2.1.20). Catalysed by tryptophan synthase alpha chain: CGLY_09470; tryptophan synthase beta chain: trpB (CGLY_09475).
* D-Glycerate => 2-Phospho-D-glycerate. D-Glycerate + ATP <=> 2-Phospho-D-glycerate + ADP (R08572, EC 2.7.1.165). Catalysed by glycerate 2-kinase: glxK (CGLY_11195), CGLY_14980.
* 2-Phospho-D-glycerate <=> 3-Phospho-D-glycerate (R01518, EC 5.4.2.11). Catalysed by 2,3-bisphosphoglycerate-dependent phosphoglycerate mutase: gpmA (CGLY_03155); 2,3-bisphosphoglycerate-dependent phosphoglycerate mutase: CGLY_01100.

The pathway described above: Glycine, serine and threonine metabolism - Corynebacterium glyciniphilum
KEGG pathway cgy00260
Class: Metabolism > Amino acid metabolism

[Modules complete in this genome]
* Serine biosynthesis, glycerate-3P => serine (M00020)
* Threonine biosynthesis, aspartate => homoserine => threonine (M00018)
* Betaine biosynthesis, choline => betaine (M00555)
* Glycine cleavage system (M00621)
